Wybutosine-tRNA(Phe) biosynthesis in Calypte anna

Class: tRNA modification. Proteins placed by automatic annotation (unreviewed entries).

Member: tRNA(Phe) 7-[(3-amino-3-carboxypropyl)-4-demethylwyosine(37)-N(4)]-methyltransferase (EC 2.1.1.282). Genes: N300_00674 (A0A091I9C5)
  4-demethyl-7-[(3S)-3-amino-3-carboxypropyl]wyosine(37) in tRNA(Phe) + S-adenosyl-L-methionine = 7-[(3S)-3-amino-3-carboxypropyl]wyosine(37) in tRNA(Phe) + S-adenosyl-L-homocysteine + H(+) [RHEA:36635]
Member: tRNA(Phe) [7-(3-amino-3-carboxypropyl)wyosine(37)-O]-methyltransferase (EC 2.1.1.290); tRNA(Phe) {7-[3-amino-3-(methoxycarbonyl)propyl]wyosine(37)-N}-methoxycarbonyltransferase (EC 2.3.1.231). Genes: N300_13480 (A0A091HPV1)
  7-[(3S)-3-amino-3-carboxypropyl]wyosine(37) in tRNA(Phe) + S-adenosyl-L-methionine = 7-[(3S)-(3-amino-3-methoxycarbonyl)propyl]wyosine(37) in tRNA(Phe) + S-adenosyl-L-homocysteine [RHEA:36903]
  7-[(3S)-(3-amino-3-methoxycarbonyl)propyl]wyosine(37) in tRNA(Phe) + S-adenosyl-L-methionine + CO2 = wybutosine(37) in tRNA(Phe) + S-adenosyl-L-homocysteine + 2 H(+) [RHEA:37119]
